Organism: Oceanospirillum multiglobuliferum. Proteins placed by automatic annotation (unreviewed entries).

Sub-pathway: CMP-3-deoxy-D-manno-octulosonate from 3-deoxy-D-manno-octulosonate and CTP
Step 1 of 1: 3-deoxy-manno-octulosonate cytidylyltransferase (EC 2.7.7.38). Genes: kdsB (BTE48_06615, A0A1T4N7Q5)
  3-deoxy-alpha-D-manno-oct-2-ulosonate + CTP = CMP-3-deoxy-beta-D-manno-octulosonate + diphosphate [RHEA:23448]

Pathway: CMP-3-deoxy-D-manno-octulosonate biosynthesis (nucleotide-sugar biosynthesis) in Oceanospirillum multiglobuliferum.
